Path2Models BMID000000140508: Reactions with no subsystem (part 3 of 7)
Organism: Methylobacterium extorquens (strain ATCC 14718 / DSM 1338 / AM1)
899 reactions and 751 genes.

246. MNXR63158_i, EC 2.5.1.18
   glutathione + 4-hydroxynon-2-enal <=> 4-hydroxy-2-nonenal-glutathione conjugate  (intracellular)
   Genes: MetaCyc_GBY6_2120_MONOMER or MetaCyc_GBY6_4962_MONOMER or MetaCyc_GBY6_5051_MONOMER or MetaCyc_GBY6_1721_MONOMER or MetaCyc_GBY6_2181_MONOMER or MetaCyc_GBY6_2255_MONOMER or MetaCyc_GBY6_2575_MONOMER or MetaCyc_GBY6_2677_MONOMER or MetaCyc_GBY6_3051_MONOMER or MetaCyc_GBY6_3180_MONOMER or MetaCyc_GBY6_3496_MONOMER or MetaCyc_GBY6_3907_MONOMER or MetaCyc_GBY6_4159_MONOMER or MetaCyc_GBY6_4187_MONOMER or MetaCyc_GBY6_4665_MONOMER or MetaCyc_GBY6_4942_MONOMER

247. MNXR63159_i, EC 3.4.19.9
   H2O + 4-hydroxy-2-nonenal-glutathione conjugate <=> L-glutamate + 4-hydroxy-2-nonenal-[Cys-Gly] conjugate  (intracellular)

248. MNXR63160_i, EC 3.4.11.2
   H2O + 4-hydroxy-2-nonenal-[Cys-Gly] conjugate <=> glycine + 4-hydroxy-2-nonenal-[L-Cys] conjugate  (intracellular)
   Genes: MetaCyc_GBY6_342_MONOMER

249. MNXR22261_i, EC 1.4.3.19
   H(+) + 2-iminoacetate + hydrogen peroxide <=> glycine + dioxygen  (intracellular)
   Genes: MetaCyc_GBY6_413_MONOMER

250. MNXR36124_i, EC 3.4.11.2
   S-alkyl-L-cysteine + glycine <=> a [Cys-Gly]-S-conjugate + H2O  (intracellular)
   Genes: MetaCyc_GBY6_342_MONOMER

251. MNXR35949_i, EC 3.4.19.9
   H2O + a glutathione-toxin conjugate <=> a [Cys-Gly]-S-conjugate + L-glutamate  (intracellular)
   Genes: MetaCyc_GBY6_778_MONOMER

252. MNXR63001_i
   L-glutamate + N-acetylglutaminylglutamine amide <=> L-glutamine zwitterion + N-acetylglutaminylglutamine  (intracellular)
   Genes: MetaCyc_GBY6_2384_MONOMER

253. MNXR63000_i
   H(+) + CoA + H2O + N-acetylglutaminylglutamine <=> acetyl-CoA(4-) + 2 L-glutamine zwitterion  (intracellular)

254. MNXR63113_i, EC 2.3.1.16
   CoA + 3-oxodecanoyl-CoA <=> acetyl-CoA(4-) + octanoyl-CoA(4-)  (intracellular)

255. MNXR21332_i, EC 2.3.1.16
   CoA + 4-hydroxybenzoyl-acetyl-CoA <=> acetyl-CoA(4-) + 4-hydroxybenzoyl-CoA(4-)  (intracellular)
   Genes: MetaCyc_GBY6_3291_MONOMER or MetaCyc_GBY6_3515_MONOMER

256. MNXR62627_i, EC 2.3.1.16
   CoA + 3-oxohexanoyl-CoA <=> acetyl-CoA(4-) + butanoyl-CoA  (intracellular)

257. MNXR22325_i, EC 2.3.1.16
   CoA + 3,22-dioxochol-4-en-24-oyl-CoA <=> acetyl-CoA(4-) + 3-oxo-23,24-bisnorchol-4-en-22-oyl-CoA  (intracellular)
   Genes: MetaCyc_GBY6_3291_MONOMER or MetaCyc_GBY6_3515_MONOMER

258. MNXR63950_i, EC 2.3.1.16, 2.3.1.n11
   CoA + 3-oxo-5,6-dehydrosuberyl-CoA <=> acetyl-CoA(4-) + 2,3-dehydroadipyl-CoA  (intracellular)
   Genes: MetaCyc_GBY6_3515_MONOMER

259. MNXR63951_i, EC 4.2.1.17
   H2O + 2,3-dehydroadipyl-CoA <=> 3-hydroxyadipyl-CoA  (intracellular)
   Genes: MetaCyc_GBY6_5976_MONOMER or MetaCyc_GBY6_3663_MONOMER or MetaCyc_GBY6_4376_MONOMER or MetaCyc_GBY6_4609_MONOMER or MetaCyc_GBY6_4825_MONOMER

260. MNXR63213_i, EC 2.3.1.174
   CoA + 3-oxoadipyl-CoA(5-) <=> acetyl-CoA(4-) + succinyl-CoA  (intracellular)
   Genes: MetaCyc_GBY6_3515_MONOMER

261. MNXR61980_i, EC 2.3.1.46
   CoA + O-succinyl-L-homoserinate(1-) <=> L-homoserine zwitterion + succinyl-CoA  (intracellular)
   Genes: MetaCyc_GBY6_4782_MONOMER

262. MNXR62056_i, EC 2.8.3.2
   succinate(2-) + oxalyl-CoA(5-) <=> oxalate(2-) + succinyl-CoA  (intracellular)

263. MNXR61480_i, EC 1.2.7.3
   CO(2) + 2 reduced ferredoxin + succinyl-CoA <=> CoA + 2 oxidized ferredoxin + 2-oxoglutarate  (intracellular)

264. MNXR61625_i
   CoA + 2-oxoglutarate + NAD(+) <=> NADH(2-) + CO(2) + succinyl-CoA  (intracellular)
   Genes: MetaCyc_GBY6_1480_MONOMER

265. MNXR61630_i, EC 2.8.3.5
   3-oxo monocarboxylic acid + succinyl-CoA <=> 3-oxo-fatty acyl-CoA(4-) + succinate(2-)  (intracellular)
   Genes: MetaCyc_GBY6_1941_MONOMER

266. R02508 (MNXR15065_i), EC 2.5.1.48
   H(+) + succinate(2-) + cystathionine <=> L-cysteine zwitterion + O-succinyl-L-homoserinate(1-)  (intracellular)
   Genes: Mex_1p3060
   KEGG R02508

267. MNXR21031_i
   (5-hydroxyindol-3-yl)acetaldehyde + L-cysteine zwitterion <=> 5-hydroxyindole thiazolidine carboxylate + H2O  (intracellular)

268. MNXR24160_i, EC 2.8.1.7
   L-cysteine zwitterion + an L-cysteine desulfurase <=> L-alanine zwitterion + an [L-cysteine desulfurase]-S-sulfanyl-L-cysteine  (intracellular)
   Genes: MetaCyc_GBY6_4106_MONOMER or MetaCyc_GBY6_913_MONOMER or MetaCyc_GBY6_4111_MONOMER

269. MNXR22265_i
   AMP + an L-cysteine desulfurase + a thiocarboxy-adenylated-[ThiS-Protein] <=> an [L-cysteine desulfurase]-S-sulfanyl-L-cysteine + a carboxy-adenylated-[ThiS sulfur-carrier protein]  (intracellular)

270. MNXR22178_i, EC 2.8.1.11
   a carboxy-adenylated small subunit of molybdopterin synthase + an [L-cysteine desulfurase]-S-sulfanyl-L-cysteine <=> a thiocarboxylated small subunit of molybdopterin synthase + AMP + an L-cysteine desulfurase  (intracellular)
   Genes: MetaCyc_GBY6_1466_MONOMER

271. MNXR63500_i, EC 2.8.1.12
   2 a small subunit of molybdopterin synthase + molybdopterin(3-) <=> 2 a thiocarboxylated small subunit of molybdopterin synthase + precursor Z + H2O  (intracellular)
   Genes: MetaCyc_GBY6_1339_MONOMER

272. MNXR9544_i, EC 4.1.99.18
   diphosphate(3-) + precursor Z <=> GTP  (intracellular)
   Genes: MetaCyc_GBY6_2690_MONOMER

273. MNXR49618_i
   an L-cysteine desulfurase + S-sulfanyl-[acceptor] <=> an [L-cysteine desulfurase]-S-sulfanyl-L-cysteine + a sulfur acceptor  (intracellular)
   Genes: MetaCyc_GBY6_4106_MONOMER or MetaCyc_GBY6_913_MONOMER or MetaCyc_GBY6_4111_MONOMER

274. MNXR62633_i, EC 2.8.1.7
   H(+) + L-cysteine zwitterion + a sulfur acceptor <=> L-alanine zwitterion + S-sulfanyl-[acceptor]  (intracellular)
   Genes: MetaCyc_GBY6_4106_MONOMER or MetaCyc_GBY6_913_MONOMER or MetaCyc_GBY6_4111_MONOMER

275. MNXR49040_i, EC 2.8.1.6
   H(+) + biotin + 2 5'-deoxyadenosine + 2 L-methionine zwitterion + an unsulfurated sulfur acceptor <=> dethiobiotin(1-) + 2 S-adenosyl-L-methionine + S-sulfanyl-[acceptor]  (intracellular)
   Genes: MetaCyc_GBY6_4141_MONOMER

276. MNXR17541_i, EC 2.1.1.-
   H(+) + S-adenosyl-L-homocysteine + cobalt-precorrin-7 <=> S-adenosyl-L-methionine + cobalt-precorrin-6B  (intracellular)

277. MNXR1262_i
   H(+) + cobalt-precorrin-6A + NADPH <=> cobalt-precorrin-6B + NADP(+)  (intracellular)

278. MNXR64075_i, EC 1.1.1.100
   H(+) + a cis,cis-delta11,23-3-oxo-C42:2-[acp] + NADPH <=> a cis,cis-delta11,23-3-hydroxyC42:2-[acp] + NADP(+)  (intracellular)
   Genes: MetaCyc_GBY6_5077_MONOMER or MetaCyc_GBY6_6124_MONOMER or MetaCyc_GBY6_358_MONOMER or MetaCyc_GBY6_1961_MONOMER or MetaCyc_GBY6_4214_MONOMER or MetaCyc_GBY6_4719_MONOMER or MetaCyc_GBY6_4769_MONOMER

279. MNXR23861_i, EC 1.1.1.100
   H(+) + NADPH + an acetoacetyl-[acp] <=> NADP(+) + a (R)-3-hydroxybutanoyl-[acp]  (intracellular)
   Genes: MetaCyc_GBY6_5077_MONOMER or MetaCyc_GBY6_6124_MONOMER or MetaCyc_GBY6_358_MONOMER or MetaCyc_GBY6_1961_MONOMER or MetaCyc_GBY6_4214_MONOMER or MetaCyc_GBY6_4719_MONOMER or MetaCyc_GBY6_4769_MONOMER

280. MNXR20006_i, EC 4.2.1.59
   H2O + a crotonyl-[acp] <=> a (R)-3-hydroxybutanoyl-[acp]  (intracellular)

281. MNXR62733_i, EC 1.1.1.100
   H(+) + NADPH + 3-oxo-eicosatrienoyl-CoA <=> NADP(+) + 3-hydroxy-eicosatrienoyl-CoA  (intracellular)
   Genes: MetaCyc_GBY6_5077_MONOMER or MetaCyc_GBY6_6124_MONOMER or MetaCyc_GBY6_358_MONOMER or MetaCyc_GBY6_1961_MONOMER or MetaCyc_GBY6_4214_MONOMER or MetaCyc_GBY6_4719_MONOMER or MetaCyc_GBY6_4769_MONOMER

282. MNXR23864_i, EC 1.1.1.100
   H(+) + NADPH + a 3-oxo-hexanoyl-[acp] <=> an (R)-3-hydroxyhexanoyl-[acp] + NADP(+)  (intracellular)

283. MNXR23865_i, EC 4.2.1.59
   H2O + a trans hex-2-enoyl-[acp] <=> an (R)-3-hydroxyhexanoyl-[acp]  (intracellular)

284. MNXR20969_i, EC 1.1.1.100
   H(+) + a 3-oxo-cis-Δ9-hexadecenoyl-[acp] + NADPH <=> a 3R-hydroxy cis Δ9-hexadecenoyl-[acp] + NADP(+)  (intracellular)

285. MNXR20970_i, EC 4.2.1.59
   a 3R-hydroxy cis Δ9-hexadecenoyl-[acp] <=> a trans-Δ3-cis-Δ9-hexadecenoyl-[acp] + H2O  (intracellular)

286. MNXR20971_i, EC 1.3.1.10
   H(+) + a trans-Δ3-cis-Δ9-hexadecenoyl-[acp] + NADPH <=> NADP(+) + a palmitoleoyl-[acp]  (intracellular)

287. MNXR37224_i, EC 2.3.1.-
   (KDO)2-(palmitoleoyl)-lipid IVA + holo-[acyl-carrier protein] <=> a palmitoleoyl-[acp] + (KDO)2-lipid IVA  (intracellular)

288. MNXR36778_i, EC 2.3.1.179
   a 3-oxo-cis-vaccenoyl-[acp] + CO(2) + holo-[acyl-carrier protein] <=> a palmitoleoyl-[acp] + a malonyl-[acp]  (intracellular)

289. MNXR37888_i, EC 3.1.2.14
   H2O + a palmitoleoyl-[acp] <=> H(+) + holo-[acyl-carrier protein] + palmitoleate  (intracellular)
   Genes: MetaCyc_GBY6_5084_MONOMER

290. MNXR37315_i, EC 2.3.1.41
   a 3-oxo-cis-Δ7-tetradecenoyl-[acp] + CO(2) + holo-[acyl-carrier protein] <=> a cis-Δ5-dodecenoyl-[acp] + a malonyl-[acp]  (intracellular)
   Genes: MetaCyc_GBY6_324_MONOMER or MetaCyc_GBY6_360_MONOMER or MetaCyc_GBY6_1923_MONOMER or MetaCyc_GBY6_2848_MONOMER or MetaCyc_GBY6_2850_MONOMER or MetaCyc_GBY6_4720_MONOMER or MetaCyc_GBY6_4721_MONOMER

291. MNXR24132_i, EC 1.3.1.10
   H(+) + a trans-Δ3-cis-Δ5-dodecenoyl-[acp] + NADPH <=> a cis-Δ5-dodecenoyl-[acp] + NADP(+)  (intracellular)

292. MNXR62742_i, EC 1.1.1.100
   H(+) + NADPH + a 3-oxo-docosapentaenoyl [acp] <=> NADP(+) + 3R-hydroxy-docosapentaenoyl [acp]  (intracellular)

293. MNXR64056_i, EC 1.1.1.100
   H(+) + a cis,cis-delta7,25-3-oxo-C44:2-[acp] + NADPH <=> a cis,cis-delta7,25-3-hydroxyC44:2-[acp] + NADP(+)  (intracellular)
   Genes: MetaCyc_GBY6_5077_MONOMER or MetaCyc_GBY6_6124_MONOMER or MetaCyc_GBY6_358_MONOMER or MetaCyc_GBY6_1961_MONOMER or MetaCyc_GBY6_4214_MONOMER or MetaCyc_GBY6_4719_MONOMER or MetaCyc_GBY6_4769_MONOMER

294. MNXR64080_i, EC 1.1.1.100
   H(+) + a cis-delta5-3-oxo-C24:1-[acp] + NADPH <=> a cis-delta5-3-hydroxyC24:1-[acp] + NADP(+)  (intracellular)

295. MNXR23932_i, EC 1.1.1.100
   H(+) + a 3-oxo-stearoyl-[acp] + NADPH <=> a (R)-3-hydroxystearoyl-[acp] + NADP(+)  (intracellular)

296. MNXR23933_i, EC 4.2.1.59
   a trans-octadec-2-enoyl-[acp] + H2O <=> a (R)-3-hydroxystearoyl-[acp]  (intracellular)

297. MNXR64017_i, EC 1.1.1.100
   H(+) + a cis,cis-delta15,33-3-oxo-C52:2-[acp] + NADPH <=> a cis,cis-delta15,33-3-hydroxy C52:2-[acp] + NADP(+)  (intracellular)
   Genes: MetaCyc_GBY6_5077_MONOMER or MetaCyc_GBY6_6124_MONOMER or MetaCyc_GBY6_358_MONOMER or MetaCyc_GBY6_1961_MONOMER or MetaCyc_GBY6_4214_MONOMER or MetaCyc_GBY6_4719_MONOMER or MetaCyc_GBY6_4769_MONOMER

298. MNXR64024_i, EC 1.1.1.100
   H(+) + a cis,cis-delta5,23-3-oxo-C42:2-[acp] + NADPH <=> a cis,cis-delta5,23-3-hydroxyC42:2-[acp] + NADP(+)  (intracellular)
   Genes: MetaCyc_GBY6_5077_MONOMER or MetaCyc_GBY6_6124_MONOMER or MetaCyc_GBY6_358_MONOMER or MetaCyc_GBY6_1961_MONOMER or MetaCyc_GBY6_4214_MONOMER or MetaCyc_GBY6_4719_MONOMER or MetaCyc_GBY6_4769_MONOMER

299. MNXR64091_i, EC 1.1.1.100
   H(+) + a cis,cis-delta19,31-3-oxo-C50:2-[acp] + NADPH <=> a cis,cis-delta19,31-3-hydroxyC50:2-[acp] + NADP(+)  (intracellular)
   Genes: MetaCyc_GBY6_5077_MONOMER or MetaCyc_GBY6_6124_MONOMER or MetaCyc_GBY6_358_MONOMER or MetaCyc_GBY6_1961_MONOMER or MetaCyc_GBY6_4214_MONOMER or MetaCyc_GBY6_4719_MONOMER or MetaCyc_GBY6_4769_MONOMER

300. MNXR21510_i, EC 1.1.1.100
   H(+) + a 3-oxo-pimelyl-[acp] methyl ester + NADPH <=> a 3R-hydroxypimelyl-[acp] methyl ester + NADP(+)  (intracellular)

301. MNXR21511_i, EC 4.2.1.59
   a 3R-hydroxypimelyl-[acp] methyl ester <=> an enoylpimelyl-[acp] methyl ester + H2O  (intracellular)

302. MNXR64040_i, EC 1.1.1.100
   H(+) + a cis,cis-delta7,19-3-oxo-C38:2-[acp] + NADPH <=> a cis,cis-delta7,19-3-hydroxyC38:2-[acp] + NADP(+)  (intracellular)
   Genes: MetaCyc_GBY6_5077_MONOMER or MetaCyc_GBY6_6124_MONOMER or MetaCyc_GBY6_358_MONOMER or MetaCyc_GBY6_1961_MONOMER or MetaCyc_GBY6_4214_MONOMER or MetaCyc_GBY6_4719_MONOMER or MetaCyc_GBY6_4769_MONOMER

303. MNXR64074_i, EC 1.1.1.100
   H(+) + a cis,cis-delta21,39-3-oxo-C58:2-[acp] + NADPH <=> a cis,cis-delta21,39-3-hydroxyC58:2-[acp] + NADP(+)  (intracellular)
   Genes: MetaCyc_GBY6_5077_MONOMER or MetaCyc_GBY6_6124_MONOMER or MetaCyc_GBY6_358_MONOMER or MetaCyc_GBY6_1961_MONOMER or MetaCyc_GBY6_4214_MONOMER or MetaCyc_GBY6_4719_MONOMER or MetaCyc_GBY6_4769_MONOMER

304. MNXR64085_i, EC 1.1.1.100
   H(+) + a cis,cis-delta11,29-3-oxo-C48:2-[acp] + NADPH <=> a cis,cis-delta11,29-3-hydroxy C48:2-[acp] + NADP(+)  (intracellular)
   Genes: MetaCyc_GBY6_5077_MONOMER or MetaCyc_GBY6_6124_MONOMER or MetaCyc_GBY6_358_MONOMER or MetaCyc_GBY6_1961_MONOMER or MetaCyc_GBY6_4214_MONOMER or MetaCyc_GBY6_4719_MONOMER or MetaCyc_GBY6_4769_MONOMER

305. MNXR20965_i, EC 1.1.1.100
   H(+) + a 3-oxo-cis-Δ7-tetradecenoyl-[acp] + NADPH <=> a 3R-hydroxy cis Δ7-tetradecenoyl-[acp] + NADP(+)  (intracellular)
   Genes: MetaCyc_GBY6_5077_MONOMER or MetaCyc_GBY6_6124_MONOMER or MetaCyc_GBY6_358_MONOMER or MetaCyc_GBY6_1961_MONOMER or MetaCyc_GBY6_4214_MONOMER or MetaCyc_GBY6_4719_MONOMER or MetaCyc_GBY6_4769_MONOMER

306. MNXR20966_i, EC 4.2.1.59
   a 3R-hydroxy cis Δ7-tetradecenoyl-[acp] <=> a trans-Δ3-cis-Δ7-tetradecenoyl-[acp] + H2O  (intracellular)

307. MNXR20967_i, EC 1.3.1.10
   H(+) + a trans-Δ3-cis-Δ7-tetradecenoyl-[acp] + NADPH <=> a cis-Δ7-tetradecenoyl-[acp] + NADP(+)  (intracellular)

308. MNXR37316_i, EC 2.3.1.41
   a 3-oxo-cis-Δ9-hexadecenoyl-[acp] + CO(2) + holo-[acyl-carrier protein] <=> a cis-Δ7-tetradecenoyl-[acp] + a malonyl-[acp]  (intracellular)

309. MNXR64009_i, EC 2.3.1.41
   a cis-delta17-C36:1-[acp] + a malonyl-[acp] <=> a cis-delta19-3-oxo-C38:1-[acp] + CO(2) + holo-[acyl-carrier protein]  (intracellular)
   Genes: MetaCyc_GBY6_324_MONOMER or MetaCyc_GBY6_360_MONOMER or MetaCyc_GBY6_1923_MONOMER or MetaCyc_GBY6_2848_MONOMER or MetaCyc_GBY6_2850_MONOMER or MetaCyc_GBY6_4720_MONOMER or MetaCyc_GBY6_4721_MONOMER

310. MNXR64012_i, EC 1.1.1.100
   H(+) + a cis-delta19-3-oxo-C38:1-[acp] + NADPH <=> a cis-delta19-3-hydroxyC38:1-[acp] + NADP(+)  (intracellular)

311. MNXR23892_i, EC 1.1.1.100
   H(+) + a 3-oxo-cis-vaccenoyl-[acp] + NADPH <=> a (R)-3-hydroxy-cis-vaccenoyl-[acp] + NADP(+)  (intracellular)

312. MNXR23893_i, EC 4.2.1.59
   a (R)-3-hydroxy-cis-vaccenoyl-[acp] <=> a cis-vaccen-2-enoyl-[acp] + H2O  (intracellular)

313. MNXR23894_i
   H(+) + a cis-vaccen-2-enoyl-[acp] + NADPH <=> a cis-vaccenoyl-[acp] + NADP(+)  (intracellular)

314. MNXR37890_i, EC 3.1.2.14
   H(+) + cis-vaccenate + holo-[acyl-carrier protein] <=> a cis-vaccenoyl-[acp] + H2O  (intracellular)
   Genes: MetaCyc_GBY6_5084_MONOMER

315. MNXR64031_i, EC 1.1.1.100
   H(+) + a cis,cis-delta13,25-3-oxo-C44:2-[acp] + NADPH <=> a cis,cis-delta13,25-3-hydroxyC44:2-[acp] + NADP(+)  (intracellular)
   Genes: MetaCyc_GBY6_5077_MONOMER or MetaCyc_GBY6_6124_MONOMER or MetaCyc_GBY6_358_MONOMER or MetaCyc_GBY6_1961_MONOMER or MetaCyc_GBY6_4214_MONOMER or MetaCyc_GBY6_4719_MONOMER or MetaCyc_GBY6_4769_MONOMER

316. MNXR64043_i, EC 1.1.1.100
   H(+) + a cis-delta21-3-oxo-C40:1-[acp] + NADPH <=> a cis-delta21-3-hydroxyC40:1-[acp] + NADP(+)  (intracellular)

317. MNXR23882_i, EC 1.1.1.100
   H(+) + NADPH + a 3-oxo-palmitoyl-[acp] <=> an (R)-3-hydroxypalmitoyl-[acp] + NADP(+)  (intracellular)

318. MNXR20008_i, EC 4.2.1.59
   H2O + a trans hexadecenoyl-[acp] <=> an (R)-3-hydroxypalmitoyl-[acp]  (intracellular)

319. MNXR64021_i, EC 1.1.1.100
   H(+) + a cis-delta11-3-oxo-C30:1-[acp] + NADPH <=> a cis-delta11-3-hydroxyC30:1-[acp] + NADP(+)  (intracellular)

320. MNXR64035_i, EC 1.1.1.100
   H(+) + a cis-delta9-3-oxo-C28:1-[acp] + NADPH <=> a cis-delta9-3-hydroxyC28:1-[acp] + NADP(+)  (intracellular)

321. MNXR64079_i, EC 1.1.1.100
   H(+) + a cis,cis-delta17,29-3-oxo-C48:2-[acp] + NADPH <=> a cis,cis-delta17,29-3-hydroxyC48:2-[acp] + NADP(+)  (intracellular)
   Genes: MetaCyc_GBY6_5077_MONOMER or MetaCyc_GBY6_6124_MONOMER or MetaCyc_GBY6_358_MONOMER or MetaCyc_GBY6_1961_MONOMER or MetaCyc_GBY6_4214_MONOMER or MetaCyc_GBY6_4719_MONOMER or MetaCyc_GBY6_4769_MONOMER

322. 1,5-anhydro-D-mannitol:NADP+ oxidoreductase (MNXR8784_i), EC 1.1.1.292
   H(+) + 1,5-anhydro-D-fructose + NADPH <=> 1,5-anhydro-D-mannitol + NADP(+)  (intracellular)
   KEGG R08194

323. MNXR20331_i, EC 1.3.1.10
   H(+) + a trans-2-enoyl-[acyl-carrier protein] + NADPH <=> NADP(+) + a 2,3,4-saturated fatty acyl-[acp]  (intracellular)

324. MNXR36837_i, EC 2.3.1.41
   CO(2) + a 3-oxoacyl-[acp] + holo-[acyl-carrier protein] <=> a 2,3,4-saturated fatty acyl-[acp] + a malonyl-[acp]  (intracellular)
   Genes: MetaCyc_GBY6_324_MONOMER or MetaCyc_GBY6_360_MONOMER or MetaCyc_GBY6_1923_MONOMER or MetaCyc_GBY6_2848_MONOMER or MetaCyc_GBY6_2850_MONOMER or MetaCyc_GBY6_4720_MONOMER or MetaCyc_GBY6_4721_MONOMER

325. MNXR20330_i, EC 1.3.1.9
   H(+) + NADH(2-) + a trans-2-enoyl-[acyl-carrier protein] <=> a 2,3,4-saturated fatty acyl-[acp] + NAD(+)  (intracellular)
   Genes: MetaCyc_GBY6_326_MONOMER or MetaCyc_GBY6_4432_MONOMER

326. MNXR64215_i, EC 1.1.1.-
   H2O + 2 NAD(+) + UDP-N-acetyl-alpha-D-mannosamine <=> 3 H(+) + 2 NADH(2-) + UDP-N-acetyl-beta-D-mannosaminouronate  (intracellular)
   Genes: MetaCyc_GBY6_4795_MONOMER

327. MNXR56888_i, EC 2.4.1.180
   H(+) + UDP + beta-D-ManNAcA-(1->4)-alpha-D-GlcNAc-1-diphospho-ditrans,octacis-undecaprenol <=> N-acetyl-D-glucosaminyldiphospho-ditrans,octacis-undecaprenol + UDP-N-acetyl-beta-D-mannosaminouronate  (intracellular)
   Genes: MetaCyc_GBY6_4798_MONOMER

328. UDP-N-acetyl-D-glucosamine:undecaprenyl-phosphate N-acetyl-D-glucosamine phosphotransferase (MNXR39721_i), EC 2.7.8.33
   UDP-N-acetyl-alpha-D-glucosamine(2-) + ditrans,octacis-undecaprenyl phosphate <=> N-acetyl-D-glucosaminyldiphospho-ditrans,octacis-undecaprenol + UMP(2-)  (intracellular)
   KEGG R08856

329. MNXR14429_i, EC 3.1.3.2, 3.6.1.29, 3.6.1.5
   H(+) + 2 H(+) + UMP(2-) + 2 phosphate <=> UTP (3-) + 2 H2O  (intracellular)

330. MNXR24870_i, EC 2.7.7.59
   diphosphate(3-) + a uridylylated PII protein <=> a PII protein + UTP (3-)  (intracellular)
   Genes: MetaCyc_GBY6_222_MONOMER

331. MNXR24364_i
   H2O + an oxidized flavodoxin + dUTP(3-) <=> UTP (3-) + a reduced flavodoxin  (intracellular)

332. RXN-13991
   a 7,8-dihydroxy-long-chain acyl-[acp]: + dioxygen + a reduced flavodoxin <=> 7-oxoheptanoyl-[acyl-carrier-protein]: + an n-alkanal + 2 H2O + an oxidized flavodoxin  (intracellular)

333. RXN-13834
   acyl-[acyl-carrier protein] + 2 a reduced flavodoxin + 3 dioxygen <=> a pimelyl-[acp] + an n-alkanal + 2 an oxidized flavodoxin + 3 H2O + H(+)  (intracellular)

334. RXN-13836
   a 7-hydroxy-long-chain acyl-[acp]: + a reduced flavodoxin + dioxygen <=> a 7,8-dihydroxy-long-chain acyl-[acp]: + an oxidized flavodoxin + H2O  (intracellular)

335. RXN-13835
   acyl-[acyl-carrier protein] + a reduced flavodoxin + dioxygen <=> a 7-hydroxy-long-chain acyl-[acp]: + an oxidized flavodoxin + H2O  (intracellular)

336. MNXR24363_i
   H2O + dCTP(3-) + an oxidized flavodoxin <=> a reduced flavodoxin + CTP(3-)  (intracellular)

337. MNXR9881_i, EC 3.6.1.5
   2 H2O + CTP(3-) <=> H(+) + 2 H(+) + CMP + 2 phosphate  (intracellular)

338. MNXR63932_i, EC 2.7.7.41
   H(+) + a 1,2-diacylglycerol-3-phosphate + CTP(3-) <=> diphosphate(3-) + a CDP-2,3,4-saturated-diacylglycerol  (intracellular)
   Genes: MetaCyc_GBY6_1955_MONOMER

339. RXN66-480
   phytenate: C20H37O2 + ATP + CoA <=> phytenoyl-CoA: C41H68N7O17P3S + AMP + diphosphate(3-)  (intracellular)
   Genes: MetaCyc_GBY6_232_MONOMER or MetaCyc_GBY6_2011_MONOMER or MetaCyc_GBY6_4305_MONOMER or MetaCyc_GBY6_5083_MONOMER or MetaCyc_GBY6_3700_MONOMER

340. RXN66-484
   pristanate + CoA + ATP <=> pristanoyl-CoA + diphosphate(3-) + AMP  (intracellular)
   Genes: MetaCyc_GBY6_232_MONOMER or MetaCyc_GBY6_2011_MONOMER or MetaCyc_GBY6_4305_MONOMER

341. MNXR22341_i, EC 6.2.1.3
   diphosphate(3-) + AMP + 3-[(3aS,4S,7aS)-7a-methyl-1,5-dioxo-octahydro-1H-inden-4-yl]propanoyl-CoA <=> CoA + ATP + 9,17-dioxo-1,2,3,4,10,19-hexanorandrostan-5-oate  (intracellular)
   Genes: MetaCyc_GBY6_232_MONOMER or MetaCyc_GBY6_2011_MONOMER or MetaCyc_GBY6_4305_MONOMER or MetaCyc_GBY6_5083_MONOMER or MetaCyc_GBY6_3700_MONOMER

342. MNXR62670_i, EC 6.2.1.3
   2 H(+) + 3-oxocholest-4-en-26-oate + CoA + ATP <=> diphosphate(3-) + AMP + 3-oxocholest-4-en-26-oyl-CoA  (intracellular)
   Genes: MetaCyc_GBY6_232_MONOMER or MetaCyc_GBY6_2011_MONOMER or MetaCyc_GBY6_4305_MONOMER or MetaCyc_GBY6_5083_MONOMER or MetaCyc_GBY6_3700_MONOMER

343. MNXR20176_i, EC 6.3.4.15
   a biotinylated [BCCP monomer] + diphosphate(3-) + AMP <=> a [biotin-carboxyl-carrier protein monomer] + ATP + biotin  (intracellular)
   Genes: MetaCyc_GBY6_822_MONOMER

344. MNXR21418_i, EC 2.7.7.80
   a carboxy-adenylated small subunit of molybdopterin synthase + diphosphate(3-) <=> a small subunit of molybdopterin synthase + ATP  (intracellular)

345. MNXR63502_i, EC 2.7.7.75
   H(+) + ATP + molybdopterin(3-) <=> diphosphate(3-) + adenylyl-molybdopterin  (intracellular)

346. adenylyl-molybdopterin:molybdate molybdate transferase (AMP-forming) (MNXR61222_i), EC 2.10.1.1
   H(+) + molybdic acid + adenylyl-molybdopterin <=> 3 H(+) + AMP + H2O + MoO2-molybdopterin cofactor  (intracellular)
   Genes: MetaCyc_GBY6_2894_MONOMER
   KEGG R09735

347. MNXR63860_i, EC 2.7.7.77
   H(+) + MoO2-molybdopterin cofactor + GTP <=> diphosphate(3-) + Mo(VI)-molybdopterin guanine dinucleotide  (intracellular)
   Genes: MetaCyc_GBY6_4741_MONOMER

348. MNXR63935_i, EC 2.5.1.75
   Dimethylallyl diphosphate + polynucleotide <=> diphosphate(3-) + a tRNA containing N6-dimethylallyladenosine  (intracellular)
   Genes: MetaCyc_GBY6_1069_MONOMER or MetaCyc_GBY6_2694_MONOMER

349. MNXR20224_i, EC 6.2.1.22
   acetate + ATP + a [citrate-lyase] (thiol form) <=> diphosphate(3-) + AMP + a [citrate-lyase] (acetyl form)  (intracellular)

350. MNXR19391_i, EC 2.3.1.49
   S-acetylphosphopantotheine(2-) + a [citrate-lyase] (thiol form) <=> D-pantetheine 4'-phosphate + a [citrate-lyase] (acetyl form)  (intracellular)

351. MNXR20227_i, EC 3.1.2.16
   6 H2O + a [citrate-lyase] (acetyl form) <=> 6 acetate + a [citrate-lyase] (thiol form)  (intracellular)

352. MNXR20229_i, EC 2.8.3.10
   citrate + a [citrate-lyase] (acetyl form) <=> a [citrate-lyase] (citryl form) + acetate  (intracellular)

353. MNXR20228_i, EC 4.1.3.34
   oxaloacetate + a [citrate-lyase] (acetyl form) <=> a [citrate-lyase] (citryl form)  (intracellular)
   Genes: MetaCyc_GBY6_2018_MONOMER or MetaCyc_GBY6_4043_MONOMER

354. malonate carboxy-lyase (biotin-independent/biotin-dependent) (MNXR8903_i), EC 4.1.1.88, 4.1.1.89
   H(+) + malonate(2-) <=> CO(2) + acetate  (intracellular)
   Genes: MetaCyc_GBY6_23_MONOMER or MetaCyc_GBY6_26_MONOMER
   KEGG R09483

355. phenyl acetate acetylhydrolase (MNXR35585_i), EC 3.1.1.2
   H2O + phenyl acetate <=> H(+) + acetate + phenol  (intracellular)
   Genes: MetaCyc_GBY6_4127_MONOMER
   KEGG R01241, R07342

356. O3-Acetyl-L-serine acetate-lyase (adding hydrogen sulfide) (MNXR15376_i), EC 2.5.1.47
   2 H(+) + acetate + L-selenocysteine zwitterion <=> H(+) + O-acetyl-L-serine zwitterion + hydrogen selenide  (intracellular)
   Genes: MetaCyc_GBY6_729_MONOMER or MetaCyc_GBY6_1219_MONOMER
   KEGG R03601

357. MNXR62703_i
   H(+) + NADPH + glutathioselenol(1-) <=> NADP(+) + glutathione + hydrogen selenide  (intracellular)

358. MNXR20437_i, EC 2.5.1.18
   glutathione + RX <=> HX + a glutathione-toxin conjugate  (intracellular)
   Genes: MetaCyc_GBY6_2120_MONOMER or MetaCyc_GBY6_4962_MONOMER or MetaCyc_GBY6_5051_MONOMER or MetaCyc_GBY6_1721_MONOMER or MetaCyc_GBY6_2181_MONOMER or MetaCyc_GBY6_2255_MONOMER or MetaCyc_GBY6_2575_MONOMER or MetaCyc_GBY6_2677_MONOMER or MetaCyc_GBY6_3051_MONOMER or MetaCyc_GBY6_3180_MONOMER or MetaCyc_GBY6_3496_MONOMER or MetaCyc_GBY6_3907_MONOMER or MetaCyc_GBY6_4159_MONOMER or MetaCyc_GBY6_4187_MONOMER or MetaCyc_GBY6_4665_MONOMER or MetaCyc_GBY6_4942_MONOMER

359. S-(2-Hydroxyacyl)glutathione hydrolase (MNXR59599_i), EC 3.1.2.6
   H2O + S-(2-hydroxyacyl)glutathione <=> glutathione + 2-hydroxy carboxylate  (intracellular)
   Genes: MetaCyc_GBY6_1149_MONOMER or MetaCyc_GBY6_2342_MONOMER or MetaCyc_GBY6_2448_MONOMER or MetaCyc_GBY6_3456_MONOMER or MetaCyc_GBY6_3957_MONOMER
   KEGG R04090

360. MNXR62701_i
   H(+) + NADPH + selenodiglutathione(2-) <=> H(+) + NADP(+) + glutathione + glutathioselenol(1-)  (intracellular)

361. MNXR62674_i, EC 1.8.4.9
   3 H(+) + selenous acid + AMP + glutathione disulfide(2-) <=> 2 H(+) + adenosine 5'-phosphoselenate + 2 glutathione  (intracellular)

362. MNXR20655_i, EC 1.8.4.-
   2 glutathione + an oxidized glutaredoxin <=> glutathione disulfide(2-) + a reduced glutaredoxin  (intracellular)

363. MNXR24028_i, EC 1.20.4.1
   H2O + arsenite(1-) + an oxidized glutaredoxin <=> a reduced glutaredoxin + arsenate(2-)  (intracellular)
   Genes: MetaCyc_GBY6_5198_MONOMER or MetaCyc_GBY6_5361_MONOMER or MetaCyc_GBY6_5199_MONOMER or MetaCyc_GBY6_1153_MONOMER or MetaCyc_GBY6_1154_MONOMER or MetaCyc_GBY6_3985_MONOMER

364. MNXR37677_i, EC 2.4.2.1
   purine ribonucleoside + arsenate(2-) <=> ribose-1-arsenate + purine nucleobase  (intracellular)
   Genes: MetaCyc_GBY6_3012_MONOMER

365. MNXR22786_i
   H(+) + ribose-1-arsenate + dihydrolipoate <=> lipoate + aldehydo-D-ribose + arsenite(1-)  (intracellular)
   Genes: MetaCyc_GBY6_5198_MONOMER or MetaCyc_GBY6_5361_MONOMER

366. MNXR6175_i, EC 3.2.2.3
   H2O + uridine <=> uracil + aldehydo-D-ribose  (intracellular)

367. MNXR20082_i, EC 3.2.2.7
   H2O + adenosine <=> adenine + aldehydo-D-ribose  (intracellular)

368. MNXR24172_i, EC 3.2.2.1
   H2O + guanosine <=> aldehydo-D-ribose + guanine  (intracellular)

369. MNXR24255_i
   beta-D-ribose <=> aldehydo-D-ribose  (intracellular)

370. MNXR5507_i, EC 3.2.2.-
   H2O + cytidine <=> aldehydo-D-ribose + cytosine  (intracellular)

371. MNXR63854_i, EC 2.4.2.29
   7-ammoniomethyl-7-deazaguanine + a guanine34 in tRNA <=> a 7-aminomethyl-7-deazaguanosine34 in tRNA + guanine  (intracellular)
   Genes: MetaCyc_GBY6_3122_MONOMER

372. MNXR24120_i, EC 2.4.99.17
   2 H(+) + an epoxyqueuosine34 in tRNA + adenine + L-methionine zwitterion <=> a 7-aminomethyl-7-deazaguanosine34 in tRNA + S-adenosyl-L-methionine  (intracellular)
   Genes: MetaCyc_GBY6_3120_MONOMER

373. MNXR9218_i, EC 2.1.1.195
   2 H(+) + S-adenosyl-L-homocysteine + cobalt-precorrin-6A <=> S-adenosyl-L-methionine + cobalt-precorrin-5B  (intracellular)

374. MNXR9226_i, EC 3.7.1.12
   H2O + cobalt-precorrin-5A <=> H(+) + cobalt-precorrin-5B + acetaldehyde  (intracellular)

375. fluoroacetaldehyde:L-threonine aldehydetransferase (MNXR8202_i), EC 2.2.1.8
   4-fluoro-L-threonine zwitterion + acetaldehyde <=> L-threonine zwitterion + fluoroacetaldehyde  (intracellular)
   KEGG R07247

376. fluoroacetaldehyde:NAD+ oxidoreductase (MNXR8037_i), EC 1.2.1.69
   H2O + fluoroacetaldehyde + NAD(+) <=> 2 H(+) + NADH(2-) + fluoroacetate  (intracellular)
   KEGG R07156

377. R02857 (MNXR9911_i), EC 3.8.1.3
   H(+) + glycolate + fluoride <=> fluoroacetate + H2O  (intracellular)
   Genes: MetaCyc_GBY6_3988_MONOMER
   KEGG R02857